Glycine, serine and threonine metabolism in Methylobacter luteus IMV B 3098
Subsystem of EMBL GEMs Methylobacter luteus IMV B 3098, a genome-scale metabolic model of Methylobacter luteus IMV B 3098. It holds 3 reactions and 2 genes.
The model file names no subsystems; reactions are grouped by the subsystem or pathway that their identifiers have in BiGG, VMH, KEGG or MetaCyc, so a group may be only a fragment of its pathway.

1. Glycine-cleavage complex (GCCa), EC 1.4.4.2
   Glycine + H+ + Lipoylprotein => CO2 + S Aminomethyldihydrolipoylprotein  (cytosol)
   Genes: WP_027157365.1

2. Dihydrolipoamide dehydrogenase (LPD5)
   NAD+ + Dihydrolipoyl carrier protein LarG => H+ + NADH + Lipoyl carrier protein LarG  (cytosol)

3. SER AL (SER_AL), EC 4.3.1.19
   L-Serine => H+ + Pyruvate + Ammonia  (cytosol)
   Genes: WP_027159023.1

Genes: WP_027157365.1, WP_027159023.1